# Potri.012G007500 targets

Organism: Populus trichocarpa
Source: PlantRegMap
Method: promoter scan with the factor's binding motif, no further support

Genes with the motif in their promoter (454):
Potri.001G004300, Potri.001G012300, Potri.001G015900, Potri.001G018500, Potri.001G020300, Potri.001G038500, Potri.001G040400, Potri.001G042500, Potri.001G059200, Potri.001G059300, Potri.001G060800, Potri.001G077400, Potri.001G077500, Potri.001G082800, Potri.001G088200, Potri.001G106900, Potri.001G114400, Potri.001G126800, Potri.001G143700, Potri.001G166800, Potri.001G176300, Potri.001G185200, Potri.001G205500, Potri.001G227700, Potri.001G235800,
Potri.001G245000, Potri.001G262600, Potri.001G274100, Potri.001G293600, Potri.001G323200, Potri.001G325900, Potri.001G326600, Potri.001G338700, Potri.001G344300, Potri.001G355800, Potri.001G369300, Potri.001G371000, Potri.001G375300, Potri.001G386600, Potri.001G393100, Potri.001G415600, Potri.001G415900, Potri.001G420700, Potri.001G420800, Potri.001G457900, Potri.001G469300, Potri.002G005900, Potri.002G016000, Potri.002G041600, Potri.002G080800,
Potri.002G084000, Potri.002G099700, Potri.002G122700, Potri.002G139800, Potri.002G144600, Potri.002G147100, Potri.002G168000, Potri.002G185500, Potri.002G187500, Potri.002G187800, Potri.002G235000, Potri.002G240900, Potri.002G247700, Potri.002G247900, Potri.002G257300, Potri.003G013900, Potri.003G022700, Potri.003G024200, Potri.003G024600, Potri.003G024800, Potri.003G024900, Potri.003G037700, Potri.003G043000, Potri.003G045100, Potri.003G067200,
Potri.003G116400, Potri.003G133600, Potri.003G147700, Potri.003G159300, Potri.003G167200, Potri.003G169500, Potri.003G170600, Potri.003G179000, Potri.003G185100, Potri.003G191100, Potri.003G192200, Potri.003G194000, Potri.003G194700, Potri.003G214900, Potri.003G221900, Potri.004G000400, Potri.004G003000, Potri.004G028000, Potri.004G029000, Potri.004G037700, Potri.004G062300, Potri.004G064800, Potri.004G064900, Potri.004G069900, Potri.004G070700,
Potri.004G072900, Potri.004G083900, Potri.004G113100, Potri.004G125800, Potri.004G131600, Potri.004G153300, Potri.004G160700, Potri.004G161500, Potri.004G167300, Potri.004G189500, Potri.004G200500, Potri.004G200600, Potri.004G200700, Potri.004G236300, Potri.005G001100, Potri.005G002300, Potri.005G014400, Potri.005G024400, Potri.005G024600, Potri.005G045300, Potri.005G059100, Potri.005G061600, Potri.005G068500, Potri.005G075800, Potri.005G078400,
Potri.005G078500, Potri.005G093200, Potri.005G121000, Potri.005G124600, Potri.005G158400, Potri.005G166000, Potri.005G184000, Potri.005G205700, Potri.005G212900, Potri.005G219000, Potri.005G229600, Potri.005G235300, Potri.005G240400, Potri.005G250500, Potri.005G254500, Potri.006G013900, Potri.006G014200, Potri.006G019500, Potri.006G033200, Potri.006G045900, Potri.006G094300, Potri.006G095400, Potri.006G101400, Potri.006G104600, Potri.006G113400,
Potri.006G117300, Potri.006G142100, Potri.006G162800, Potri.006G173700, Potri.006G175500, Potri.006G182500, Potri.006G193400, Potri.006G195300, Potri.006G203300, Potri.006G211600, Potri.006G214000, Potri.006G217800, Potri.006G238600, Potri.006G255200, Potri.006G261200, Potri.006G267000, Potri.006G267500, Potri.006G272700, Potri.006G278100, Potri.006G278300, Potri.006G280500, Potri.007G001600, Potri.007G002000, Potri.007G005800, Potri.007G020600,
Potri.007G021400, Potri.007G031300, Potri.007G039300, Potri.007G052300, Potri.007G069800, Potri.007G101800, Potri.007G111400, Potri.007G111500, Potri.007G112400, Potri.007G116300, Potri.007G130000, Potri.007G132300, Potri.007G136000, Potri.007G136200, Potri.007G136600, Potri.007G145300, Potri.008G001300, Potri.008G030000, Potri.008G031100, Potri.008G033700, Potri.008G045300, Potri.008G049200, Potri.008G053300, Potri.008G059700, Potri.008G061600,
Potri.008G084600, Potri.008G085700, Potri.008G087500, Potri.008G100700, Potri.008G104100, Potri.008G146400, Potri.008G148400, Potri.008G161800, Potri.008G163800, Potri.008G185400, Potri.008G219200, Potri.009G000900, Potri.009G031900, Potri.009G063600, Potri.009G066900, Potri.009G078500, Potri.009G096400, Potri.009G097900, Potri.009G099200, Potri.009G106300, Potri.009G109800, Potri.009G114600, Potri.009G116900, Potri.009G134000, Potri.009G137700,
Potri.009G138000, Potri.009G152100, Potri.009G152600, Potri.009G160100, Potri.009G168900, Potri.009G169100, Potri.010G002100, Potri.010G020200, Potri.010G031000, Potri.010G045100, Potri.010G055100, Potri.010G065300, Potri.010G080500, Potri.010G085600, Potri.010G108000, Potri.010G108600, Potri.010G128700, Potri.010G147000, Potri.010G168100, Potri.010G168200, Potri.010G179600, Potri.010G183700, Potri.010G199000, Potri.010G225400, Potri.010G228300,
Potri.010G235400, Potri.010G239800, Potri.010G239900, Potri.011G054900, Potri.011G060000, Potri.011G089100, Potri.011G106500, Potri.011G127800, Potri.011G131000, Potri.011G132600, Potri.011G156900, Potri.011G162100, Potri.012G001900, Potri.012G006900, Potri.012G022100, Potri.012G023200, Potri.012G025500, Potri.012G042300, Potri.012G079200, Potri.012G092300, Potri.012G095200, Potri.012G097700, Potri.012G103000, Potri.012G103700, Potri.012G106400,
Potri.012G112600, Potri.012G113200, Potri.012G114800, Potri.012G116800, Potri.012G118700, Potri.012G125200, Potri.012G129300, Potri.012G134100, Potri.013G003300, Potri.013G015800, Potri.013G016300, Potri.013G021300, Potri.013G023100, Potri.013G023500, Potri.013G031800, Potri.013G031900, Potri.013G032000, Potri.013G034000, Potri.013G043600, Potri.013G050800, Potri.013G069900, Potri.013G070900, Potri.013G080100, Potri.013G094300, Potri.013G097900,
Potri.013G101200, Potri.013G104800, Potri.013G112300, Potri.013G117100, Potri.013G131900, Potri.013G135700, Potri.013G151400, Potri.014G006700, Potri.014G008300, Potri.014G017600, Potri.014G018200, Potri.014G030500, Potri.014G035500, Potri.014G038800, Potri.014G055700, Potri.014G062600, Potri.014G079000, Potri.014G096200, Potri.014G108100, Potri.014G115800, Potri.014G135900, Potri.014G155400, Potri.014G157800, Potri.014G169100, Potri.014G169200,
Potri.014G169300, Potri.014G169900, Potri.014G177200, Potri.015G000100, Potri.015G003800, Potri.015G004000, Potri.015G004200, Potri.015G004300, Potri.015G004800, Potri.015G013700, Potri.015G035400, Potri.015G041500, Potri.015G060900, Potri.015G061500, Potri.015G075500, Potri.015G083500, Potri.015G089500, Potri.015G099000, Potri.015G102200, Potri.015G102700, Potri.015G102900, Potri.015G103100, Potri.015G103200, Potri.015G110600, Potri.015G113900,
Potri.015G114900, Potri.015G116200, Potri.015G122400, Potri.015G132700, Potri.015G133500, Potri.015G137100, Potri.015G137200, Potri.016G004000, Potri.016G011200, Potri.016G015600, Potri.016G019600, Potri.016G024000, Potri.016G028800, Potri.016G030900, Potri.016G039500, Potri.016G047400, Potri.016G052100, Potri.016G054400, Potri.016G057100, Potri.016G083500, Potri.016G087400, Potri.016G105200, Potri.016G106000, Potri.016G106100, Potri.016G107500,
Potri.016G107900, Potri.016G109800, Potri.016G127400, Potri.016G127800, Potri.016G138500, Potri.017G009000, Potri.017G015900, Potri.017G031800, Potri.017G034600, Potri.017G035400, Potri.017G035600, Potri.017G046300, Potri.017G049200, Potri.017G050000, Potri.017G081200, Potri.017G093100, Potri.017G100500, Potri.017G106700, Potri.017G110200, Potri.017G111700, Potri.017G122900, Potri.017G146300, Potri.017G150000, Potri.017G154700, Potri.018G000600,
Potri.018G004600, Potri.018G006800, Potri.018G012100, Potri.018G014100, Potri.018G019800, Potri.018G021500, Potri.018G025700, Potri.018G030300, Potri.018G043300, Potri.018G054200, Potri.018G072400, Potri.018G084200, Potri.018G094100, Potri.018G110800, Potri.018G114300, Potri.018G116100, Potri.018G120200, Potri.018G122900, Potri.018G127500, Potri.018G132800, Potri.018G149800, Potri.018G152000, Potri.019G003700, Potri.019G010700, Potri.019G012400,
Potri.019G012600, Potri.019G012700, Potri.019G012800, Potri.019G012900, Potri.019G017700, Potri.019G020600, Potri.019G029900, Potri.019G038100, Potri.019G044800, Potri.019G067400, Potri.019G068900, Potri.019G076100, Potri.019G076800, Potri.019G080600, Potri.019G109600, Potri.019G125500, Potri.T000700, Potri.T000900, Potri.T005000, Potri.T034000, Potri.T043400, Potri.T070300, Potri.T070700, Potri.T081500, Potri.T092400,
Potri.T099100, Potri.T118000, Potri.T148000, Potri.T152200
